Murein Biosynthesis in Bacillus manliponensis JCM 15802
Subsystem of EMBL GEMs Bacillus manliponensis JCM 15802, a genome-scale metabolic model of Bacillus manliponensis JCM 15802. It holds 10 reactions and 5 genes.
The model file names no subsystems; reactions are grouped by the subsystem or pathway that their identifiers have in BiGG, VMH, KEGG or MetaCyc, so a group may be only a fragment of its pathway.

1. Murein D,D-carboxypeptidase (murein5p3p) (periplasm) (MDDCP5pp), EC 3.4.16.4
   H2O + Two linked disacharide pentapeptide and tripeptide murein units (uncrosslinked, middle of chain) -> D-Alanine + Two linked disacharide tetrapeptide and tripeptide murein units (uncrosslinked, middle of chain)  (periplasm)
   Genes: WP_034638181.1

2. Murein polymerizing transglycosylase (MPTG)
   2 Undecaprenyl-diphospho-N-acetylmuramoyl-(N-acetylglucosamine)-L-ala-D-glu-meso-2,6-diaminopimeloyl-D-ala-D-ala [cytosol] -> 2 H+ [cytosol] + 2 Undecaprenyl diphosphate [cytosol] + Two linked disacharide pentapeptide murein units (uncrosslinked, middle of chain) [periplasm]
   Genes: WP_034635481.1 or WP_034635791.1 or WP_034643754.1

3. Murein crosslinking transpeptidase 1A:(A2pm->D-ala) (periplasm) (MCTP1App)
   Two linked disacharide pentapeptide murein units (uncrosslinked, middle of chain) -> D-Alanine + Two disacharide linked murein units, pentapeptide crosslinked tetrapeptide (A2pm->D-ala) (middle of chain)  (periplasm)
   Genes: WP_034643754.1 or WP_084158034.1

4. Murein D,D-carboxypeptidase (murein5px4p) (periplasm) (MDDCP1pp), EC 3.4.16.4
   H2O + Two disacharide linked murein units, pentapeptide crosslinked tetrapeptide (A2pm->D-ala) (middle of chain) -> D-Alanine + Two disacharide linked murein units, tetrapeptide corsslinked tetrapeptide (A2pm->D-ala) (middle of chain)  (periplasm)
   Genes: WP_034638181.1

5. Murein crosslinking transpeptidase 1B:(A2pm->A2pm) (periplasm) (MCTP1Bpp)
   Two linked disacharide pentapeptide murein units (uncrosslinked, middle of chain) -> D-Alanyl-D-alanine + Two disacharide linked murein units, pentapeptide corsslinked tripeptide (A2pm->A2pm) (middle of chain)  (periplasm)
   Genes: WP_034643754.1 or WP_084158034.1

6. Murein D,D-carboxypeptidase (murein5p5p) (periplasm) (MDDCP3pp), EC 3.4.16.4
   H2O + Two linked disacharide pentapeptide murein units (uncrosslinked, middle of chain) -> D-Alanine + Two linked disacharide pentapeptide and tetrapeptide murein units (uncrosslinked, middle of chain)  (periplasm)
   Genes: WP_034638181.1

7. Murein D,D-carboxypeptidase (murein5p4p) (periplasm) (MDDCP4pp), EC 3.4.16.4
   H2O + Two linked disacharide pentapeptide and tetrapeptide murein units (uncrosslinked, middle of chain) -> D-Alanine + Two linked disacharide tetrapeptide murein units (uncrosslinked, middle of chain)  (periplasm)
   Genes: WP_034638181.1

8. Murein polymerizing transglycosylase 2 (three linked units) (MPTG2)
   Undecaprenyl-diphospho-N-acetylmuramoyl-(N-acetylglucosamine)-L-ala-D-glu-meso-2,6-diaminopimeloyl-D-ala-D-ala [cytosol] + Two linked disacharide pentapeptide murein units (uncrosslinked, middle of chain) [periplasm] -> H+ [cytosol] + Undecaprenyl diphosphate [cytosol] + Three linked disacharide pentapeptide murein units (uncrosslinked, middle of chain) [periplasm]
   Genes: WP_034643754.1

9. Murein crosslinking transpeptidase 1A:(A2pm->D-ala) (periplasm) (MCTP2App)
   Three linked disacharide pentapeptide murein units (uncrosslinked, middle of chain) -> 2 D-Alanine + Three disacharide linked murein units (pentapeptide crosslinked tetrapeptide (A2pm->D-ala) tetrapeptide corsslinked tetrapeptide (A2pm->D-ala)) (middle of chain)  (periplasm)
   Genes: WP_034643754.1 or WP_084158034.1

10. Murein D,D-carboxypeptidase (murein5px4px4p) (periplasm) (MDDCP2pp), EC 3.4.16.4
   H2O + Three disacharide linked murein units (pentapeptide crosslinked tetrapeptide (A2pm->D-ala) tetrapeptide corsslinked tetrapeptide (A2pm->D-ala)) (middle of chain) -> D-Alanine + Three disacharide linked murein units (tetrapeptide crosslinked tetrapeptide (A2pm->D-ala) & tetrapeptide corsslinked tetrapeptide (A2pm->D-ala)) (middle of chain)  (periplasm)
   Genes: WP_034638181.1

Genes: WP_034643754.1, WP_084158034.1, WP_034638181.1, WP_034635481.1, WP_034635791.1